Phosphatidylethanolamine biosynthesis in Anopheles sinensis

Class: Phospholipid metabolism. Proteins placed by automatic annotation (unreviewed entries).

Other members. Genes: ASIC011523 (A0A084W044)
